One subsystem of 1307443.5 (emmamglass/ProbioticsAndWomensHealth), a genome-scale metabolic model of Fusobacterium hwasookii ChDC F206: 3 reactions and 3 genes.
The model file names no subsystems; reactions are grouped by the subsystem or pathway that their identifiers have in BiGG, VMH, KEGG or MetaCyc, so a group may be only a fragment of its pathway.
The model names genes by KEGG entries, such as rhk:Kim5_PC00514. These are probably homologs, not this organism's own genes.

reaction | equation | compartment | EC | gene rule | PMID
NAD-dependent threonine 4-phosphate dehydrogenase | 4-(Phosphonooxy)-threonine + NAD <=> 2-Amino-3-oxo-4-phosphonooxybutyrate + NADH + H+ | cytosol | 1.1.1.262 | rhk:Kim5_PC00514 | -
rxn05116 | H+ + 2-Amino-3-oxo-4-phosphonooxybutyrate => 3-Amino-2-oxopropyl phosphate + CO2 | cytosol | - | rhk:Kim5_PC00514 | -
O-Phospho-4-hydroxy-L-threonine phospho-lyase (adding water) | H2O + 4-(Phosphonooxy)-threonine => 4-Hydroxy-L-threonine + Phosphate | cytosol | 4.2.3.1 | fhw:RN87_06590 or fln:FLA_4340 | -

Genes: rhk:Kim5_PC00514, fhw:RN87_06590, fln:FLA_4340

Subsystem: Vitamin B6 metabolism